Pathway: Homologous recombination - Actinokineospora auranticolor
KEGG pathway aaur03440
Organism: Actinokineospora auranticolor (Prokaryotes > Bacteria > Actinomycetota > Actinokineospora)
Projected from a reference pathway through KEGG orthologs, so not all of it need apply to this organism.
Only part of this genome's gene assignments is listed here.
Class: Genetic Information Processing > Replication and repair

## Genes
  ruvC (V5P93_005584): crossover junction endodeoxyribonuclease RuvC [K01159; EC 3.1.21.10]
  dnaB (V5P93_007385): replicative DNA helicase [K02314; EC 5.6.2.3]
  dnaG (V5P93_001522): DNA primase [K02316; EC 2.7.7.101]
  polA (V5P93_004999): DNA polymerase I [K02335; EC 2.7.7.7]
  dnaE (V5P93_002980): DNA polymerase III subunit alpha [K02337; EC 2.7.7.7]
  dnaE (V5P93_005410): DNA polymerase III subunit alpha [K02337; EC 2.7.7.7]
  dnaN (V5P93_000002): DNA polymerase III subunit beta [K02338; EC 2.7.7.7]
  dnaN (V5P93_000305): DNA polymerase III subunit beta [K02338; EC 2.7.7.7]
  V5P93_000338: DNA polymerase III subunit delta' [K02341; EC 2.7.7.7]
  ruvB (V5P93_005582): holliday junction DNA helicase RuvB [K03551; EC 5.6.2.4]
  recA (V5P93_006056): recombination protein RecA [K03553]
  recO (V5P93_001506): DNA repair protein RecO (recombination protein O) [K03584]
  recF (V5P93_000004): DNA replication and repair protein RecF [K03629]
  recN (V5P93_001929): DNA repair protein RecN (Recombination protein N) [K03631]
  recG (V5P93_001739): ATP-dependent DNA helicase RecG [K03655; EC 5.6.2.4]
